Polypeptide chain elongation in Microbacterium hydrocarbonoxydans

Class: Protein biosynthesis. Proteins placed by automatic annotation (unreviewed entries).

Other members. Genes: efp (RS84_02967, A0A0M2HPD9), efp (SAMN04489807_1969, A0A1H4M095)
